Pathway: Carbapenem biosynthesis - Meiothermus ruber DSM 1279
KEGG pathway mrb00332
Organism: Meiothermus ruber DSM 1279 (Prokaryotes > Bacteria > Deinococcota > Meiothermus)
Genes are placed on KEGG's reference pathway by orthology. The organism may not use every step.
Class: Metabolism > Biosynthesis of other secondary metabolites

Reactions:
L-Glutamate => L-Glutamyl 5-phosphate. ATP + L-Glutamate <=> ADP + L-Glutamyl 5-phosphate (R00239, EC 2.7.2.11). Catalysed by glutamate 5-kinase: Mrub_1080.
L-Glutamyl 5-phosphate => L-Glutamate 5-semialdehyde. L-Glutamate 5-semialdehyde + Orthophosphate + NADP+ <=> L-Glutamyl 5-phosphate + NADPH + H+ (R03313, EC 1.2.1.41). Catalysed by glutamate-5-semialdehyde dehydrogenase: Mrub_1079.
